Chlorophyll cycle

Organism: Leersia perrieri
Source: Plant Reactome R-LPE-1119320; GO: chlorophyll cycle (GO:0033354)

Inferred computationally, by protein orthology, from the curated rice pathway; names of forms and residue numbers follow that pathway's proteins.

Part of: Cofactor biosyntheses

Steps:

Reaction 1: chlorophyll a+diphosphate->chlorophyllide a+phytyl-PP
Reaction: chlorophyll a + PPi -> chlorophyllide a + phytyl-PP
Takes place in: plastid stroma
Where:
  phytyl-PP = (E)-3,7,11,15-tetramethylhexadec-2-en-1-yl diphosphate